Pathway: Carbon fixation in photosynthetic organisms - Cellulomonas dongxiuzhuiae
KEGG pathway cdon00710
Organism: Cellulomonas dongxiuzhuiae (Prokaryotes > Bacteria > Actinomycetota > Cellulomonas)
Projected from a reference pathway through KEGG orthologs, so not all of it need apply to this organism.
Only part of this genome's gene assignments is listed here.
Class: Metabolism > Energy metabolism

CAM (Crassulacean acid metabolism), dark (module M00168, complete in this genome):
1) Phosphoenolpyruvate + CO2 => Oxaloacetate. Orthophosphate + Oxaloacetate <=> H2O + Phosphoenolpyruvate + CO2 (R00345, EC 4.1.1.31). Catalysed by phosphoenolpyruvate carboxylase: KKR89_11365.
2) Oxaloacetate => (S)-Malate. (S)-Malate + NAD+ <=> Oxaloacetate + NADH + H+ (R00342, EC 1.1.1.37). Catalysed by malate dehydrogenase: KKR89_12565.

Reductive pentose phosphate cycle (Calvin cycle) (module M00165, partly present):
1) CO2 + D-Ribulose 1,5-bisphosphate => 3-Phospho-D-glycerate. Reaction R00024.
2) 3-Phospho-D-glycerate => 3-Phospho-D-glyceroyl phosphate. ATP + 3-Phospho-D-glycerate <=> ADP + 3-Phospho-D-glyceroyl phosphate (R01512, EC 2.7.2.3). Catalysed by phosphoglycerate kinase: KKR89_09740.
3) 3-Phospho-D-glyceroyl phosphate => D-Glyceraldehyde 3-phosphate. D-Glyceraldehyde 3-phosphate + Orthophosphate + NAD+ <=> 3-Phospho-D-glyceroyl phosphate + NADH + H+ (R01061, EC 1.2.1.12). Catalysed by glyceraldehyde 3-phosphate dehydrogenase (phosphorylating): gap (KKR89_09745).
4) D-Glyceraldehyde 3-phosphate <=> Glycerone phosphate (R01015, EC 5.3.1.1). Catalysed by triosephosphate isomerase (TIM): tpiA (KKR89_09735).
5) D-Glyceraldehyde 3-phosphate + Glycerone phosphate => D-Fructose 1,6-bisphosphate. D-Fructose 1,6-bisphosphate <=> Glycerone phosphate + D-Glyceraldehyde 3-phosphate (R01068, EC 4.1.2.13). Catalysed by fructose-bisphosphate aldolase, class II: fbaA (KKR89_14785).
6) D-Fructose 1,6-bisphosphate => D-Fructose 6-phosphate. Reaction R00762.
7) D-Fructose 6-phosphate + D-Glyceraldehyde 3-phosphate <=> D-Erythrose 4-phosphate + D-Xylulose 5-phosphate (R01067, EC 2.2.1.1). Catalysed by transketolase: KKR89_09700.
8) D-Erythrose 4-phosphate + Glycerone phosphate => Sedoheptulose 1,7-bisphosphate. Sedoheptulose 1,7-bisphosphate <=> Glycerone phosphate + D-Erythrose 4-phosphate (R01829, EC 4.1.2.13). Catalysed by fructose-bisphosphate aldolase, class II: fbaA.
9) From the product of step 7: D-Erythrose 4-phosphate + D-Fructose 6-phosphate => Sedoheptulose 7-phosphate + D-Glyceraldehyde 3-phosphate. Sedoheptulose 7-phosphate + D-Glyceraldehyde 3-phosphate <=> D-Erythrose 4-phosphate + D-Fructose 6-phosphate (R08575, EC 2.2.1.2). Catalysed by transaldolase: tal (KKR89_09705).
10) From the product of step 8: Sedoheptulose 1,7-bisphosphate => Sedoheptulose 7-phosphate. Reaction R01845.
11) Sedoheptulose 7-phosphate + D-Glyceraldehyde 3-phosphate <=> D-Ribose 5-phosphate + D-Xylulose 5-phosphate (R01641, EC 2.2.1.1). Catalysed by transketolase: KKR89_09700.
12) D-Ribose 5-phosphate <=> D-Ribulose 5-phosphate (R01056, EC 5.3.1.6). Catalysed by ribose 5-phosphate isomerase B: KKR89_00880, KKR89_06720.
13) From the product of step 11: D-Xylulose 5-phosphate => D-Ribulose 5-phosphate. D-Ribulose 5-phosphate <=> D-Xylulose 5-phosphate (R01529, EC 5.1.3.1). Catalysed by ribulose-phosphate 3-epimerase: rpe (KKR89_09190).
14) D-Ribulose 5-phosphate => D-Ribulose 1,5-bisphosphate. Reaction R01523.

Further reactions:
Pyruvate => Phosphoenolpyruvate. ATP + Pyruvate + Orthophosphate <=> AMP + Phosphoenolpyruvate + Diphosphate (R00206, EC 2.7.9.1). Catalysed by pyruvate, orthophosphate dikinase: ppdK (KKR89_11175).

Modules complete in this genome:
CAM (Crassulacean acid metabolism), dark (M00168)
